A KEGG organism pathway
Organism: Methanocaldococcus infernus (Prokaryotes > Archaea > Methanobacteriota > Methanocaldococcus)
Projected from a reference pathway through KEGG orthologs, so not all of it need apply to this organism.

[Reaction sequence 1]
1. IMP => N6-(1,2-Dicarboxyethyl)-AMP. GTP + IMP + L-Aspartate <=> GDP + Orthophosphate + N6-(1,2-Dicarboxyethyl)-AMP (R01135, EC 6.3.4.4). Catalysed by adenylosuccinate synthase: Metin_1037.
2. N6-(1,2-Dicarboxyethyl)-AMP => AMP. N6-(1,2-Dicarboxyethyl)-AMP <=> Fumarate + AMP (R01083, EC 4.3.2.2). Catalysed by adenylosuccinate lyase: Metin_1243.
3. AMP <=> ADP. ATP + AMP <=> 2 ADP (R00127, EC 2.7.4.3). Catalysed by adenylate kinase: Metin_0612; adenylate kinase: Metin_0909.
4. ADP <=> ATP. ATP + NDP <=> ADP + Nucleoside triphosphate (R00331, EC 2.7.4.6). Catalysed by nucleoside-diphosphate kinase: Metin_0560.

[Reaction sequence 2 (genes listed for only part of it)]
1. 5-Phospho-alpha-D-ribose 1-diphosphate + L-Glutamine => 5-Phosphoribosylamine. 5-Phosphoribosylamine + Diphosphate + L-Glutamate <=> L-Glutamine + 5-Phospho-alpha-D-ribose 1-diphosphate + H2O (R01072, EC 2.4.2.14). Catalysed by amidophosphoribosyltransferase: Metin_0356.
2. 5-Phosphoribosylamine => 5'-Phosphoribosylglycinamide. ATP + 5-Phosphoribosylamine + Glycine <=> ADP + Orthophosphate + 5'-Phosphoribosylglycinamide (R04144, EC 6.3.4.13). Catalysed by phosphoribosylamine---glycine ligase: Metin_1331.
3. 5'-Phosphoribosylglycinamide => 5'-Phosphoribosyl-N-formylglycinamide. Formate + ATP + 5'-Phosphoribosylglycinamide <=> ADP + Orthophosphate + 5'-Phosphoribosyl-N-formylglycinamide (R06974, EC 6.3.1.21). Catalysed by phosphoribosylglycinamide formyltransferase 2: Metin_0207.
4. 5'-Phosphoribosyl-N-formylglycinamide => 2-(Formamido)-N1-(5'-phosphoribosyl)acetamidine. ATP + 5'-Phosphoribosyl-N-formylglycinamide + L-Glutamine + H2O <=> ADP + Orthophosphate + 2-(Formamido)-N1-(5'-phosphoribosyl)acetamidine + L-Glutamate (R04463, EC 6.3.5.3). Catalysed by phosphoribosylformylglycinamidine synthase subunit PurS: Metin_0735; phosphoribosylformylglycinamidine synthase subunit PurQ / glutaminase: Metin_0471; phosphoribosylformylglycinamidine synthase subunit PurL: Metin_0494.
5. 2-(Formamido)-N1-(5'-phosphoribosyl)acetamidine => Aminoimidazole ribotide. ATP + 2-(Formamido)-N1-(5'-phosphoribosyl)acetamidine <=> ADP + Orthophosphate + Aminoimidazole ribotide (R04208, EC 6.3.3.1). Catalysed by phosphoribosylformylglycinamidine cyclo-ligase: Metin_0401.
6. Aminoimidazole ribotide => 5-Carboxyamino-1-(5-phospho-D-ribosyl)imidazole. Reaction R07404. No gene is listed for this step.
7. 5-Carboxyamino-1-(5-phospho-D-ribosyl)imidazole <=> 1-(5-Phospho-D-ribosyl)-5-amino-4-imidazolecarboxylate (R07405, EC 5.4.99.18). Catalysed by 5-(carboxyamino)imidazole ribonucleotide mutase: Metin_1399.
8. 1-(5-Phospho-D-ribosyl)-5-amino-4-imidazolecarboxylate <=> 1-(5'-Phosphoribosyl)-5-amino-4-(N-succinocarboxamide)-imidazole. ATP + 1-(5-Phospho-D-ribosyl)-5-amino-4-imidazolecarboxylate + L-Aspartate <=> ADP + Orthophosphate + 1-(5'-Phosphoribosyl)-5-amino-4-(N-succinocarboxamide)-imidazole (R04591, EC 6.3.2.6). Catalysed by phosphoribosylaminoimidazole-succinocarboxamide synthase: Metin_0125.
9. 1-(5'-Phosphoribosyl)-5-amino-4-(N-succinocarboxamide)-imidazole <=> 1-(5'-Phosphoribosyl)-5-amino-4-imidazolecarboxamide. 1-(5'-Phosphoribosyl)-5-amino-4-(N-succinocarboxamide)-imidazole <=> Fumarate + 1-(5'-Phosphoribosyl)-5-amino-4-imidazolecarboxamide (R04559, EC 4.3.2.2). Catalysed by adenylosuccinate lyase: Metin_1243.
10. 1-(5'-Phosphoribosyl)-5-amino-4-imidazolecarboxamide => 1-(5'-Phosphoribosyl)-5-formamido-4-imidazolecarboxamide. Formate + ATP + 1-(5'-Phosphoribosyl)-5-amino-4-imidazolecarboxamide <=> ADP + Orthophosphate + 1-(5'-Phosphoribosyl)-5-formamido-4-imidazolecarboxamide (R06975, EC 6.3.4.23). Catalysed by 5-formaminoimidazole-4-carboxamide-1-(beta)-D-ribofuranosyl 5'-monophosphate synthetase: Metin_0767.
11. 1-(5'-Phosphoribosyl)-5-formamido-4-imidazolecarboxamide <=> IMP. IMP + H2O <=> 1-(5'-Phosphoribosyl)-5-formamido-4-imidazolecarboxamide (R01127, EC 3.5.4.10). Catalysed by IMP cyclohydrolase: Metin_0589.

[Reaction sequence 3 (genes listed for only part of it)]
1. IMP => Xanthosine 5'-phosphate. IMP + NAD+ + H2O <=> Xanthosine 5'-phosphate + NADH + H+ (R01130, EC 1.1.1.205). Catalysed by IMP dehydrogenase: Metin_1180.
2. Xanthosine 5'-phosphate => GMP. ATP + Xanthosine 5'-phosphate + Ammonia <=> AMP + Diphosphate + GMP (R01230, EC 6.3.5.2). Catalysed by GMP synthase (glutamine-hydrolysing): Metin_0948, Metin_1160. Alternatively: ATP + Xanthosine 5'-phosphate + L-Glutamine + H2O <=> AMP + Diphosphate + GMP + L-Glutamate (R01231, EC 6.3.5.2). Catalysed by GMP synthase (glutamine-hydrolysing): Metin_0948, Metin_1160.
3. GMP <=> GDP. Reaction R00332. No gene is listed for this step.
4. GDP <=> GTP. ATP + GDP <=> ADP + GTP (R00330, EC 2.7.4.6). Catalysed by nucleoside-diphosphate kinase: Metin_0560.

[Further reactions]
IMP => Inosine. IMP + H2O <=> Inosine + Orthophosphate (R01126, EC 3.1.3.5). Catalysed by 5'/3'-nucleotidase: Metin_0945.
AMP => Adenosine. AMP + H2O <=> Adenosine + Orthophosphate (R00183, EC 3.1.3.5). Catalysed by 5'/3'-nucleotidase: Metin_0945.
GMP => Guanosine. GMP + H2O <=> Guanosine + Orthophosphate (R01227, EC 3.1.3.5). Catalysed by 5'/3'-nucleotidase: Metin_0945.
D-Ribose 5-phosphate => 5-Phospho-alpha-D-ribose 1-diphosphate. ATP + D-Ribose 5-phosphate <=> AMP + 5-Phospho-alpha-D-ribose 1-diphosphate (R01049, EC 2.7.6.1). Catalysed by ribose-phosphate pyrophosphokinase: Metin_0919.
1-(5'-Phosphoribosyl)-5-amino-4-imidazolecarboxamide <=> 5-Amino-4-imidazolecarboxyamide. 1-(5'-Phosphoribosyl)-5-amino-4-imidazolecarboxamide + Diphosphate <=> 5-Amino-4-imidazolecarboxyamide + 5-Phospho-alpha-D-ribose 1-diphosphate (R04378, EC 2.4.2.7). Catalysed by adenine phosphoribosyltransferase: Metin_1083.
Adenine => Hypoxanthine. Adenine + H2O <=> Hypoxanthine + Ammonia (R01244, EC 3.5.4.2). Catalysed by adenine deaminase: Metin_0821.
dAMP <=> dADP. ATP + dAMP <=> ADP + dADP (R01547, EC 2.7.4.3). Catalysed by adenylate kinase: Metin_0612; adenylate kinase: Metin_0909.
dADP <=> dATP. ATP + dADP <=> ADP + dATP (R01137, EC 2.7.4.6). Catalysed by nucleoside-diphosphate kinase: Metin_0560.
dAMP <=> Deoxyadenosine. dAMP + H2O <=> Deoxyadenosine + Orthophosphate (R02088, EC 3.1.3.5). Catalysed by 5'/3'-nucleotidase: Metin_0945.
AMP <=> Adenine. AMP + Diphosphate <=> Adenine + 5-Phospho-alpha-D-ribose 1-diphosphate (R00190, EC 2.4.2.7). Catalysed by adenine phosphoribosyltransferase: Metin_1083.
AMP => Adenine. AMP + Orthophosphate <=> Adenine + D-Ribose 1,5-bisphosphate (R10836, EC 2.4.2.57). Catalysed by AMP phosphorylase: Metin_0751.
Inosine <=> IMP. ATP + Inosine <=> ADP + IMP (R01131, EC 2.7.1.73). Catalysed by nucleoside kinase: Metin_0950.
Xanthosine 5'-phosphate => Xanthosine. Xanthosine 5'-phosphate + H2O <=> Xanthosine + Orthophosphate (R02719, EC 3.1.3.5). Catalysed by 5'/3'-nucleotidase: Metin_0945.
ATP => ADP. ATP + H2O <=> ADP + Orthophosphate (R00086, EC 3.6.1.15). Catalysed by nucleoside-triphosphatase: Metin_0608.
ATP => 3',5'-Cyclic AMP. ATP <=> 3',5'-Cyclic AMP + Diphosphate (R00089, EC 4.6.1.1). Catalysed by adenylate cyclase, class 2: Metin_0897.
ATP => dATP. ATP + Formate <=> dATP + CO2 + H2O (R11634, EC 1.1.98.6). Catalysed by ribonucleoside-triphosphate reductase (formate): Metin_0340.
GMP <=> Guanosine. ATP + Guanosine <=> ADP + GMP (R01228, EC 2.7.1.73). Catalysed by nucleoside kinase: Metin_0950.
dGDP <=> dGTP. ATP + dGDP <=> ADP + dGTP (R01857, EC 2.7.4.6). Catalysed by nucleoside-diphosphate kinase: Metin_0560.
dGTP => dGMP. dGTP + H2O <=> dGMP + Diphosphate (R01855, EC 3.6.1.-). Catalysed by XTP/dITP diphosphohydrolase: Metin_0757.
dGMP <=> Deoxyguanosine. dGMP + H2O <=> Deoxyguanosine + Orthophosphate (R01968, EC 3.1.3.5). Catalysed by 5'/3'-nucleotidase: Metin_0945.
N6-Succino-2-amino-2'-deoxyadenylate => dZMP. N6-Succino-2-amino-2'-deoxyadenylate <=> dZMP + Fumarate (R12851, EC 4.3.2.2). Catalysed by adenylosuccinate lyase: Metin_1243.
dZDP => dZTP. dZDP + ATP <=> dZTP + ADP (R12853, EC 2.7.4.6). Catalysed by nucleoside-diphosphate kinase: Metin_0560.
dGTP => Deoxyguanosine. dGTP + H2O <=> Deoxyguanosine + Triphosphate (R01856, EC 3.1.5.1). Catalysed by dGTPase: Metin_1459.
GTP => 3',5'-Cyclic GMP. GTP <=> 3',5'-Cyclic GMP + Diphosphate (R00434, EC 4.6.1.1). Catalysed by adenylate cyclase, class 2: Metin_0897.
GTP => dGTP. GTP + Formate <=> dGTP + CO2 + H2O (R11633, EC 1.1.98.6). Catalysed by ribonucleoside-triphosphate reductase (formate): Metin_0340.
ITP => IDP. ITP + H2O <=> IDP + Orthophosphate (R00719, EC 3.6.1.73). Catalysed by inosine/xanthosine triphosphatase: Metin_0994.
IDP <=> ITP. ATP + IDP <=> ADP + ITP (R00722, EC 2.7.4.6). Catalysed by nucleoside-diphosphate kinase: Metin_0560.
ITP => IMP. ITP + H2O <=> IMP + Diphosphate (R00720, EC 3.6.1.66). Catalysed by XTP/dITP diphosphohydrolase: Metin_0757.
XTP => Xanthosine 5'-phosphate. XTP + H2O <=> Xanthosine 5'-phosphate + Diphosphate (R02720, EC 3.6.1.66). Catalysed by XTP/dITP diphosphohydrolase: Metin_0757.
dIDP <=> dITP. ATP + dIDP <=> ADP + dITP (R03530, EC 2.7.4.6). Catalysed by nucleoside-diphosphate kinase: Metin_0560.
dITP => 2'-Deoxyinosine 5'-phosphate. dITP + H2O <=> 2'-Deoxyinosine 5'-phosphate + Diphosphate (R03531, EC 3.6.1.66). Catalysed by XTP/dITP diphosphohydrolase: Metin_0757.
3'-AMP => Adenosine. 3'-AMP + H2O <=> Adenosine + Orthophosphate (R01562, EC 3.1.3.6). Catalysed by 5'/3'-nucleotidase: Metin_0945.
Guanosine 3'-phosphate => Guanosine. Guanosine 3'-phosphate + H2O <=> Guanosine + Orthophosphate (R02148, EC 3.1.3.6). Catalysed by 5'/3'-nucleotidase: Metin_0945.
Sulfate => Adenylyl sulfate. ATP + Sulfate <=> Diphosphate + Adenylyl sulfate (R00529, EC 2.7.7.4). Catalysed by sulfate adenylyltransferase: Metin_0002.
Adenylyl sulfate => 3'-Phosphoadenylyl sulfate. ATP + Adenylyl sulfate <=> ADP + 3'-Phosphoadenylyl sulfate (R00509, EC 2.7.1.25). Catalysed by adenylylsulfate kinase: Metin_1470.

Name of this pathway: Purine metabolism - Methanocaldococcus infernus
KEGG pathway mif00230
Class: Metabolism > Nucleotide metabolism

[Modules complete in this genome]
Adenine ribonucleotide biosynthesis, IMP => ADP,ATP (M00049)
PRPP biosynthesis, ribose-5P => PRPP (M00005)
